Pathway: Thiamine metabolism - Neisseria mucosa FDAARGOS_260
KEGG pathway nsi00730
Organism: Neisseria mucosa FDAARGOS_260 (Prokaryotes > Bacteria > Betaproteobacteria > Neisseria)
Genes are placed on KEGG's reference pathway by orthology. The organism may not use every step.
Class: Metabolism > Metabolism of cofactors and vitamins

Thiamine biosynthesis, prokaryotes, AIR (+ DXP/glycine) => TMP/TPP (module M00895, partly present):
Step 1: Sulfur-carrier protein => Adenylyl-[sulfur-carrier protein]. Reaction R07459. No gene is listed for this step.
Step 2: Adenylyl-[sulfur-carrier protein] => Thiocarboxy-[sulfur-carrier protein]. Reaction R07461. No gene is listed for this step.
Step 3: New starting compound: Glycine => Iminoglycine. Glycine + Oxygen <=> Iminoglycine + Hydrogen peroxide (R07463, EC 1.4.3.19). Catalysed by glycine oxidase: A6J88_01930.
Step 4: 1-Deoxy-D-xylulose 5-phosphate + Iminoglycine + Thiocarboxy-[sulfur-carrier protein] => 2-[(2R,5Z)-2-Carboxy-4-methylthiazol-5(2H)-ylidene]ethyl phosphate. 1-Deoxy-D-xylulose 5-phosphate + Iminoglycine + Thiocarboxy-[sulfur-carrier protein] <=> 2-[(2R,5Z)-2-Carboxy-4-methylthiazol-5(2H)-ylidene]ethyl phosphate + Sulfur-carrier protein + 2 H2O (R10247, EC 2.8.1.10). Catalysed by thiazole synthase: A6J88_01905.
Step 5: 2-[(2R,5Z)-2-Carboxy-4-methylthiazol-5(2H)-ylidene]ethyl phosphate => 2-(2-Carboxy-4-methylthiazol-5-yl)ethyl phosphate. Reaction R09977. No gene is listed for this step.
Step 6: New starting compound: Aminoimidazole ribotide => 4-Amino-2-methyl-5-(phosphooxymethyl)pyrimidine. Aminoimidazole ribotide + S-Adenosyl-L-methionine <=> 4-Amino-2-methyl-5-(phosphooxymethyl)pyrimidine + 5'-Deoxyadenosine + L-Methionine + Formate + CO (R03472, EC 4.1.99.17). Catalysed by phosphomethylpyrimidine synthase: A6J88_05190.
Step 7: 4-Amino-2-methyl-5-(phosphooxymethyl)pyrimidine => 4-Amino-5-hydroxymethyl-2-methylpyrimidine diphosphate. ATP + 4-Amino-2-methyl-5-(phosphooxymethyl)pyrimidine <=> ADP + 4-Amino-5-hydroxymethyl-2-methylpyrimidine diphosphate (R04509, EC 2.7.4.7). Catalysed by hydroxymethylpyrimidine/phosphomethylpyrimidine kinase: thiD (A6J88_12930).
Step 8: 4-Amino-5-hydroxymethyl-2-methylpyrimidine diphosphate + 2-(2-Carboxy-4-methylthiazol-5-yl)ethyl phosphate => Thiamin monophosphate. 4-Amino-5-hydroxymethyl-2-methylpyrimidine diphosphate + 2-(2-Carboxy-4-methylthiazol-5-yl)ethyl phosphate <=> Thiamin monophosphate + Diphosphate + CO2 (R10712, EC 2.5.1.3). Catalysed by thiamine-phosphate pyrophosphorylase: A6J88_01915.
Step 9: Thiamin monophosphate => Thiamin diphosphate. ATP + Thiamin monophosphate <=> ADP + Thiamin diphosphate (R00617, EC 2.7.4.16). Catalysed by thiamine-monophosphate kinase: thiL (A6J88_06340).

Thiamine salvage pathway, HMP/HET => TMP (module M00899, partly present):
Step 1: 5-(2-Hydroxyethyl)-4-methylthiazole => 4-Methyl-5-(2-phosphooxyethyl)thiazole. Reaction R04448. No gene is listed for this step.
Step 2: New starting compound: 4-Amino-5-hydroxymethyl-2-methylpyrimidine => 4-Amino-2-methyl-5-(phosphooxymethyl)pyrimidine. ATP + 4-Amino-5-hydroxymethyl-2-methylpyrimidine <=> ADP + 4-Amino-2-methyl-5-(phosphooxymethyl)pyrimidine (R03471, EC 2.7.1.49). Catalysed by hydroxymethylpyrimidine/phosphomethylpyrimidine kinase: thiD.
Step 3: 4-Amino-2-methyl-5-(phosphooxymethyl)pyrimidine => 4-Amino-5-hydroxymethyl-2-methylpyrimidine diphosphate. Reaction R04509 (thiD), as in step 7 of module M00895.
Step 4: 4-Amino-5-hydroxymethyl-2-methylpyrimidine diphosphate + 4-Methyl-5-(2-phosphooxyethyl)thiazole => Thiamin monophosphate. 4-Amino-5-hydroxymethyl-2-methylpyrimidine diphosphate + 4-Methyl-5-(2-phosphooxyethyl)thiazole <=> Diphosphate + Thiamin monophosphate (R03223, EC 2.5.1.3). Catalysed by thiamine-phosphate pyrophosphorylase: A6J88_01915.

Further reactions:
* Thiamin monophosphate => Thiamine. Thiamin monophosphate + H2O <=> Thiamine + Orthophosphate (R02135, EC 3.1.3.100). Catalysed by ribosome biogenesis GTPase / thiamine phosphate phosphatase: rsgA (A6J88_02950).
* Thiamin diphosphate => Thiamin monophosphate. Thiamin diphosphate + H2O <=> Thiamin monophosphate + Orthophosphate (R00615, EC 3.6.1.-). Catalysed by ribosome biogenesis GTPase / thiamine phosphate phosphatase: rsgA.
* Thiamin diphosphate => Thiamin triphosphate. Thiamin diphosphate + ADP <=> Thiamin triphosphate + AMP (R11319, EC 2.7.4.3). Catalysed by adenylate kinase: A6J88_07815.
* D-Glyceraldehyde 3-phosphate + Pyruvate => 1-Deoxy-D-xylulose 5-phosphate. Pyruvate + D-Glyceraldehyde 3-phosphate <=> 1-Deoxy-D-xylulose 5-phosphate + CO2 (R05636, EC 2.2.1.7). Catalysed by 1-deoxy-D-xylulose-5-phosphate synthase: A6J88_05970.
* [Enzyme]-cysteine + L-Cysteine => [Enzyme]-S-sulfanylcysteine. [Enzyme]-cysteine + L-Cysteine <=> [Enzyme]-S-sulfanylcysteine + L-Alanine (R07460, EC 2.8.1.7). Catalysed by cysteine desulfurase: iscS (A6J88_11350).

Compounds on the reference map, across all species:
NAD+; Pyridoxal phosphate; Pyruvate; Glycine; Thiamin diphosphate; L-Tyrosine; L-Cysteine; D-Glyceraldehyde 3-phosphate; Thiamine; Thiamin monophosphate; 4-Amino-5-hydroxymethyl-2-methylpyrimidine; Thiamine acetic acid; Thiamin triphosphate; Aminoimidazole ribotide; 5-(2-Hydroxyethyl)-4-methylthiazole; 4-Methyl-5-(2-phosphooxyethyl)thiazole; 4-Amino-2-methyl-5-(phosphooxymethyl)pyrimidine; 4-Amino-5-hydroxymethyl-2-methylpyrimidine diphosphate; Thiamine aldehyde; 1-Deoxy-D-xylulose 5-phosphate; Iminoglycine; Sulfur-carrier protein; [Enzyme]-cysteine; [Enzyme]-S-sulfanylcysteine; Adenylyl-[sulfur-carrier protein]; Thiocarboxy-[sulfur-carrier protein]; N-Formyl-4-amino-5-aminomethyl-2-methylpyrimidine; 2-[(2R,5Z)-2-Carboxy-4-methylthiazol-5(2H)-ylidene]ethyl phosphate; 2-(2-Carboxy-4-methylthiazol-5-yl)ethyl phosphate; 4-Amino-5-aminomethyl-2-methylpyrimidine; ADP-5-ethyl-4-methylthiazole-2-carboxylate

Related pathways:
* Glycolysis / Gluconeogenesis; Purine metabolism; Glycine, serine and threonine metabolism; Cysteine and methionine metabolism; Phenylalanine, tyrosine and tryptophan biosynthesis; Vitamin B6 metabolism
